NAD(+) biosynthesis in Anoxybacillus ayderensis

Class: Cofactor biosynthesis. Proteins placed by automatic annotation (unreviewed entries).

Sub-pathway: iminoaspartate from L-aspartate (oxidase route)
Step 1 of 1: L-aspartate oxidase (EC 1.4.3.16). Genes: JV16_00578 (A0A0D0H1V5)
  L-aspartate + O2 = iminosuccinate + H2O2 [RHEA:25876]

Sub-pathway: nicotinate D-ribonucleotide from nicotinate
Step 1 of 1: nicotinate phosphoribosyltransferase (EC 6.3.4.21); nicotinate-nucleotide diphosphorylase (carboxylating) (EC 2.4.2.19). Genes: JV16_01230 (A0A0D0H0G9)
  5-phospho-alpha-D-ribose 1-diphosphate + nicotinate + ATP + H2O = nicotinate beta-D-ribonucleotide + ADP + phosphate + diphosphate [RHEA:36163]
  nicotinate beta-D-ribonucleotide + CO2 + diphosphate = quinolinate + 5-phospho-alpha-D-ribose 1-diphosphate + 2 H(+) [RHEA:12733]

Sub-pathway: quinolinate from iminoaspartate
Step 1 of 1: quinolinate synthase (EC 2.5.1.72). Genes: nadA (JV16_00580, A0A0D0HWE0)
  iminosuccinate + dihydroxyacetone phosphate = quinolinate + phosphate + 2 H2O + H(+) [RHEA:25888]

Sub-pathway: nicotinate D-ribonucleotide from quinolinate
Step 1 of 1: nicotinate-nucleotide diphosphorylase (carboxylating) (EC 2.4.2.19). Genes: JV16_00579 (A0A0D0HRY3)
  nicotinate beta-D-ribonucleotide + CO2 + diphosphate = quinolinate + 5-phospho-alpha-D-ribose 1-diphosphate + 2 H(+) [RHEA:12733]

Sub-pathway: deamido-NAD(+) from nicotinate D-ribonucleotide
Step 1 of 1: nicotinate-nucleotide adenylyltransferase (EC 2.7.7.18). Genes: nadD (JV16_00657, A0A0D0G9X3)
  nicotinate beta-D-ribonucleotide + ATP + H(+) = deamido-NAD(+) + diphosphate [RHEA:22860]

Sub-pathway: NAD(+) from deamido-NAD(+) (ammonia route)
Step 1 of 1: NAD(+) synthase (EC 6.3.1.5). Genes: nadE (JV16_00582, A0A0D0G9N2)
  deamido-NAD(+) + NH4(+) + ATP = AMP + diphosphate + NAD(+) + H(+) [RHEA:21188]
